# Rhizobium leguminosarum bv. trifolii 22B

Carbohydrate-active enzymes of this genome, by CAZy family (locus or protein name [GenBank protein]).
Taxonomy ID: 386
Lineage: cellular organisms; Bacteria; Pseudomonadati; Pseudomonadota; Alphaproteobacteria; Hyphomicrobiales; Rhizobiaceae; Rhizobium/Agrobacterium group; Rhizobium; Rhizobium leguminosarum
Glycoside Hydrolases (GH) in 90 proteins; GlycosylTransferases (GT) in 71 proteins; Polysaccharide Lyases (PL) in 2 proteins; Carbohydrate Esterases (CE) in 6 proteins; Carbohydrate-Binding Modules (CBM) in 9 proteins

GH1 (1): HA462_20970 [QIO67405.1]
GH2 (5): HA462_03515 [QIO64167.1]; HA462_20565 [QIO67327.1]; HA462_18785 [QIO66995.1]; HA462_32390 [QIO69790.1]; HA462_15455 [QIO66368.1]
GH3 (4): HA462_30700 [QIO69454.1]; HA462_19315 [QIO67093.1]; HA462_27340 [QIO68807.1]; HA462_07555 (NagZ) [QIO64904.1]
GH4 (3): HA462_29940 [QIO69315.1]; HA462_26820 [QIO68709.1]; HA462_29915 [QIO69310.1]
GH5 (1): HA462_16840 [QIO66631.1]
GH8 (1): HA462_09425 [QIO65246.1]
GH10 (1): HA462_23630 [QIO67894.1]
GH12 (1): HA462_35545 [QIO70470.1]
GH13 (6): HA462_17750 [QIO66802.1]; HA462_24175 [QIO67997.1]; HA462_28915 (TreS) [QIO69089.1]; HA462_05490 [QIO64527.1]; HA462_14175 [QIO66129.1]; HA462_29330 (TreY) [QIO69205.1]
GH15 (1): HA462_01985 [QIO63889.1]
GH16 (1): HA462_22740 [QIO67727.1]
GH19 (1): HA462_10560 [QIO65466.1]
GH20 (2): HA462_31040 [QIO69519.1]; HA462_20695 [QIO67353.1]
GH23 (6): HA462_10170 [QIO65392.1]; HA462_00100 [QIO63538.1]; HA462_35045 [QIO70300.1]; HA462_35065 [QIO70304.1]; HA462_07775 [QIO64945.1]; HA462_00125 [QIO63543.1]
GH24 (2): HA462_06770 [QIO64763.1]; HA462_11545 [QIO65652.1]
GH25 (3): HA462_04665 [QIO64377.1]; HA462_09950 [QIO65349.1]; HA462_00080 [QIO63534.1]
GH26 (2): HA462_15170 [QIO68389.1]; HA462_17645 [QIO66782.1]
GH28 (1): HA462_28815 [QIO69074.1]
GH29 (2): HA462_28745 [QIO69062.1]; HA462_33845 [QIO70072.1]
GH32 (1): HA462_26835 [QIO68712.1]
GH33 (1): HA462_32260 [QIO69766.1]
GH38 (1): HA462_27390 [QIO68815.1]
GH39 (2): HA462_19665 [QIO67162.1]; HA462_33885 [QIO70080.1]
GH42 (2): HA462_22810 [QIO67741.1]; HA462_01235 [QIO63750.1]
GH43+CBM91 (1): HA462_03535 [QIO64171.1]
GH51 (1): HA462_30080 [QIO69340.1]
GH63 (1): HA462_26905 [QIO68725.1]
GH77 (1): HA462_28970 (MalQ) [QIO69098.1]
GH78 (1): HA462_33775 [QIO70059.1]
GH88 (1): HA462_28665 [QIO69047.1]
GH94 (2): HA462_31115 [QIO69534.1]; HA462_17725 [QIO66797.1]
GH95 (1): HA462_26095 [QIO68569.1]
GH102 (1): HA462_18040 [QIO66852.1]
GH103 (4): HA462_00075 [QIO63533.1]; HA462_21575 [QIO67513.1]; HA462_17390 [QIO68402.1]; HA462_18215 [QIO66884.1]
GH105 (1): HA462_28810 [QIO69073.1]
GH127 (2): HA462_19885 [QIO67203.1]; HA462_33805 [QIO70065.1]
GH141 (1): HA462_32445 [QIO69801.1]
GH144 (2): HA462_17730 [QIO66798.1]; HA462_18845 [QIO67007.1]
GH151 (1): HA462_26080 [QIO68566.1]
GH154 (2): HA462_17630 [QIO66779.1]; HA462_28645 [QIO69043.1]
GHnc (7): HA462_01640 [QIO63825.1]; HA462_05495 [QIO64528.1]; HA462_22840 [QIO67747.1]; HA462_17745 [QIO66801.1]; HA462_14285 [QIO66151.1]; HA462_15030 [QIO66292.1]; HA462_23545 [QIO67879.1]
GHnc+GH13 (1): HA462_28910 [QIO69088.1]
GT1 (5): HA462_30340 [QIO69385.1]; HA462_23565 (fragment) [QIO67882.1]; HA462_23570 (fragment) [QIO67883.1]; HA462_29470 [QIO69230.1]; HA462_29460 [QIO69639.1]
GT2 (21): HA462_21475 [QIO67498.1]; HA462_23685 [QIO67905.1]; HA462_32435 [QIO69799.1]; HA462_33700 [QIO70245.1]; HA462_09435 (BcsA) [QIO65248.1]; HA462_23585 [QIO67886.1]; HA462_15165 [QIO66315.1]; HA462_00700 [QIO63653.1]; HA462_17655 [QIO66784.1]; HA462_13940 [QIO66085.1]; HA462_10340 [QIO65424.1]; HA462_23590 [QIO67887.1]; HA462_16615 [QIO66590.1]; HA462_23575 (PssC) [QIO67884.1]; HA462_13855 [QIO66069.1]; HA462_36070 (NodC) [QIO70451.1]; HA462_23580 [QIO67885.1]; HA462_23695 [QIO67907.1]; HA462_23705 [QIO67909.1]; HA462_23595 [QIO67888.1]; HA462_16810 [QIO66625.1]
GT2+CEnc (1): HA462_23700 [QIO67908.1]
GT4 (13): HA462_18790 [QIO66996.1]; HA462_29550 [QIO69246.1]; HA462_23625 [QIO67893.1]; HA462_22730 [QIO67725.1]; HA462_24130 [QIO67988.1]; HA462_32425 [QIO69797.1]; HA462_29465 [QIO69229.1]; HA462_09340 [QIO65232.1]; HA462_18800 [QIO66998.1]; HA462_22725 [QIO67724.1]; HA462_24790 [QIO68117.1]; HA462_32430 [QIO69798.1]; HA462_14645 [QIO66222.1]
GT5 (1): HA462_21235 (GlgA) [QIO67453.1]
GT8 (3): HA462_22685 [QIO68435.1]; HA462_22125 [QIO67619.1]; HA462_24705 [QIO68100.1]
GT19 (1): HA462_06425 (LpxB) [QIO64697.1]
GT20 (1): HA462_15475 (OtsA) [QIO66372.1]
GT25 (1): HA462_12115 (fragment) [QIO65748.1]
GT26 (2): HA462_14210 [QIO66136.1]; HA462_32465 [QIO69804.1]
GT28 (1): HA462_00190 (MurG) [QIO63555.1]
GT30 (1): HA462_13400 [QIO65984.1]
GT35 (1): HA462_21250 [QIO67456.1]
GT41 (1): HA462_14330 [QIO66160.1]
GT51 (6): HA462_10745 [QIO65501.1]; HA462_29335 (PbpC) [QIO69206.1]; HA462_17265 [QIO66711.1]; HA462_18605 (MtgA) [QIO66959.1]; HA462_29950 [QIO69317.1]; HA462_08895 [QIO65150.1]
GT83 (3): HA462_10350 [QIO65426.1]; HA462_10345 [QIO65425.1]; HA462_10335 [QIO65423.1]
GT84+GH189+GH94 (1): HA462_18520 [QIO66942.1]
GT102 (1): HA462_09530 [QIO65266.1]
GT119 (1): HA462_00185 (FtsW) [QIO63554.1]
GT121 (1): HA462_32035 [QIO69981.1]
GTnc (5): HA462_22705 [QIO68436.1]; HA462_13245 [QIO65956.1]; HA462_22680 [QIO67717.1]; HA462_13835 [QIO66065.1]; HA462_13880 [QIO66074.1]
PL33 (1): HA462_28680 [QIO69050.1]
PLnc (1): HA462_32450 [QIO69802.1]
CE4 (3): HA462_26125 [QIO68575.1]; HA462_36075 (NodB) [QIO70452.1]; HA462_23940 (PuuE) [QIO67953.1]
CE9 (1): HA462_18735 (NagA) [QIO66985.1]
CE11 (1): HA462_00240 [QIO63565.1]
CBM48+GH13 (5): HA462_21245 (GlgB) [QIO67455.1]; HA462_28920 (GlgB) [QIO69090.1]; HA462_28965 (TreZ) [QIO69097.1]; HA462_21225 (GlgX) [QIO67451.1]; HA462_30200 (GlgX) [QIO69361.1]
CBM50 (2): HA462_09995 [QIO65358.1]; HA462_21610 [QIO67520.1]
CBM50+CBM50 (1): HA462_07510 [QIO64895.1]